One subsystem of Pvulpinum (Penicillium-GEMs), a genome-scale metabolic model of Penicillium vulpinum: 12 reactions and 12 genes.
The model file names no subsystems; reactions are grouped by the subsystem or pathway that their identifiers have in BiGG, VMH, KEGG or MetaCyc, so a group may be only a fragment of its pathway.

- 2 pyruvate + H+ => CO2 + (S)-2-acetolactate in the CCO-CYTOSOL. no name ENZRXN-17263, encoded by (PENSP8T00000007300) and (PENSP8T00000003653).
- (S)-2-acetolactate + H+ + NADPH => NADP+ + (2R)-2,3-dihydroxy-3-methylbutanoate in the CCO-CYTOSOL. (R)-2,3-dihydroxy-3-methylbutanoate:NADP+ oxidoreductase (isomerizing), no gene assigned.
- (2R)-2,3-dihydroxy-3-methylbutanoate => 3-methyl-2-oxobutanoate + H2O in the CCO-CYTOSOL. no name ENZRXN-23036, encoded by PENSP8T00000002770 or PENSP8T00000004475.
- 3-methyl-2-oxobutanoate + acetyl-CoA + H2O => (2S)-2-isopropylmalate + H+ + CoA in the CCO-CYTOSOL. no name ENZRXN0-6250, encoded by PENSP8T00000000685.
- (2S)-2-isopropylmalate <=> 2-isopropylmaleate + H2O in the CCO-CYTOSOL. 3-isopropylmalate dehydratase, encoded by PENSP8T00000000426.
- (2R,3S)-3-isopropylmalate <=> H2O + 2-isopropylmaleate in the CCO-CYTOSOL. 3-isopropylmalate dehydratase, encoded by PENSP8T00000000426.
- 2-oxoglutarate + L-isoleucine <=> L-glutamate + (S)-3-methyl-2-oxopentanoate in the CCO-CYTOSOL. no name ENZRXN-12276, encoded by PENSP8T00000007737 or PENSP8T00000004320.
- 2-oxoglutarate + L-leucine <=> 4-methyl-2-oxopentanoate + L-glutamate in the CCO-CYTOSOL. no name LEUAMINOTRANS-ENZRXN, encoded by PENSP8T00000009203.
- NAD+ + (2R,3S)-3-isopropylmalate => NADH + (2S)-2-isopropyl-3-oxosuccinate + H+ in the CCO-CYTOSOL. threo-Ds-3-isopropylmalate dehydrogenase, encoded by PENSP8T00000000661 or PENSP8T00000002362.
- H+ + 2-oxobutanoate + pyruvate => (S)-2-aceto-2-hydroxybutanoate + CO2 in the CCO-CYTOSOL. 2-aceto-2-hydroxy-butyrate synthase, encoded by (PENSP8T00000007300) and (PENSP8T00000003653).
- H+ + NADPH + (S)-2-aceto-2-hydroxybutanoate => (R)-2,3-dihydroxy-3-methylpentanoate + NADP+ in the CCO-CYTOSOL. no name ACETOOHBUTREDUCTOISOM-ENZRXN, encoded by PENSP8T00000009679.
- (R)-2,3-dihydroxy-3-methylpentanoate => (S)-3-methyl-2-oxopentanoate + H2O in the CCO-CYTOSOL. 2,3-Dihydroxy-3-methylvalerate dehydratase, encoded by PENSP8T00000002770 or PENSP8T00000004475.

Genes: PENSP8T00000002770, PENSP8T00000004475, PENSP8T00000000426, PENSP8T00000007300, PENSP8T00000003653, PENSP8T00000000685, PENSP8T00000009679, PENSP8T00000007737, PENSP8T00000004320, PENSP8T00000000661, PENSP8T00000002362, PENSP8T00000009203

Subsystem: superpathway of branched chain amino acid biosynthesis